3-phenylpropanoate degradation in Mycobacterium heidelbergense

Class: Aromatic compound metabolism. Proteins placed by automatic annotation (unreviewed entries).

Member: 3-carboxyethylcatechol 2,3-dioxygenase (EC 1.13.11.16). Genes: mhpB (BST25_01385, A0A1X0DV54)
  (2E)-3-(2,3-dihydroxyphenyl)prop-2-enoate + O2 = (2Z,4E,7E)-2-hydroxy-6-oxonona-2,4,7-trienedioate + H(+) [RHEA:25054]
  3-(2,3-dihydroxyphenyl)propanoate + O2 = (2Z,4E)-2-hydroxy-6-oxonona-2,4-dienedioate + H(+) [RHEA:23840]
Member: 3-(3-hydroxy-phenyl)propanoic acid hydroxylase (EC 1.14.13.127). Genes: mhpA (BST25_01390, A0A1X0DV34)
  (2E)-3-(3-hydroxyphenyl)prop-2-enoate + NADH + O2 + H(+) = (2E)-3-(2,3-dihydroxyphenyl)prop-2-enoate + NAD(+) + H2O [RHEA:27846]
  3-(3-hydroxyphenyl)propanoate + NADH + O2 + H(+) = 3-(2,3-dihydroxyphenyl)propanoate + NAD(+) + H2O [RHEA:24785]
